Removal of superoxide radicals

Organism: Oryza glumaepatula
Source: Plant Reactome R-OGU-1119403

Inferred computationally, by protein orthology, from the curated rice pathway; names of forms and residue numbers follow that pathway's proteins.

Parent pathway: Reactive oxygen species (ROS) homeostasis

Steps, following the curated links (steps without a link are placed after those that make their inputs):

Step 1. Superoxide dismutase cytosol
H+ + O2.- -> O2 + H2O2
Compartment: cytosol
Catalysed by: SOD/SODCC, superoxide dismutase copper chaperone activity
Where:
  O2.- = superoxide
  SOD/SODCC = any of OGLUM07G25510, OGLUM03G17880
Follows, from another pathway: RBOHs generate superoxide from oxygen in plasma membrane (in Generation of superoxide radicals)
Next: step 2

Step 2. Catalase cytosol
2 H2O2 -> H2O + O2
Compartment: cytosol
Catalysed by: catalase cytosol
Where:
  catalase cytosol = any of OGLUM03G13220, OGLUM08G24150

Step 3. Superoxide dismutase mt
H+ + O2.- -> O2 + H2O2
Compartment: mitochondrial matrix
Catalysed by: OGLUM05G12520 [mitochondrion]
Follows, from another pathway: RBOHs generate superoxide from oxygen during respiration in the mitochondria (in Generation of superoxide radicals)

Step 4. Superoxide dismutase plastid
2 H+ [plastid stroma] + O2.- [plastid stroma] -> H2O2 [plastid stroma] + O2 [plastid]
Catalysed by: SOD/SODCC [plastid], superoxide dismutase activity (EC 1.15.1.1)
Follows, from another pathway: RBOH generate superoxide from oxygen in plastid (in Generation of superoxide radicals)
Leads on, in another pathway, to: Removal of superoxide radicals

Step 5. peroxidase (oxidase) activity in extracellular matrix
H2O2 + 2 phenolic donor -> 2 phenoxyl radical of a phenolic donor + 2 H2O
Compartment: extracellular region
Catalysed by: OsPRX105 (OGLUM07G23750), peroxidase activity (EC 1.11.1.7)
Where:
  phenoxyl radical of a phenolic donor = phenolic radical donor
Follows, from another pathway: peroxidase (ROS generating) activity in extracellular matrix (in Generation of superoxide radicals)

Genes (9): OGLUM03G13220, OGLUM03G17880, OGLUM05G12520, OGLUM06G00980, OGLUM06G02800, OGLUM07G23750, OGLUM07G25510, OGLUM08G24150, OGLUM08G25180